L-leucine biosynthesis in Arachis hypogaea

Class: Amino-acid biosynthesis. Proteins placed by automatic annotation (unreviewed entries).

Sub-pathway: L-leucine from 3-methyl-2-oxobutanoate
Step 1 of 4: 2-isopropylmalate synthase (EC 2.3.3.13). Genes: Ahy_B09g099473 (A0A444XTU4), Ahy_B02g060051 (A0A445AHW7), Ahy_A09g041734 (A0A445BDM9)
  3-methyl-2-oxobutanoate + acetyl-CoA + H2O = (2S)-2-isopropylmalate + CoA + H(+) [RHEA:21524]

Not placed at a step:
Other members. Genes: Ahy_B09g098281 (A0A444XR02), Ahy_A09g042986 (A0A445BH79), Ahy_A08g041269 (A0A445C252)
